# Other glycan degradation - Camponotus floridanus (Florida carpenter ant)
KEGG pathway cfo00511
Organism: Camponotus floridanus (Florida carpenter ant) (Eukaryotes > Animals > Insects > Hymenoptera)
Derived from the reference map by orthology, which does not show that the pathway is active here.
Class: Metabolism > Glycan biosynthesis and metabolism

## Genes
- 105258784: beta-galactosidase [K12309; EC 3.2.1.23]
- Hexo1 (105250745): chitooligosaccharidolytic beta-N-acetylglucosaminidase [K12373; EC 3.2.1.52]
- 105255235: beta-hexosaminidase subunit beta [K12373; EC 3.2.1.52]
- 105254769: hexosaminidase D [K14459; EC 3.2.1.52]
- 105257538: hexosaminidase D isoform X1 [K14459; EC 3.2.1.52]
- fdl (105254246): probable beta-hexosaminidase fdl isoform X1 [K20730; EC 3.2.1.52]
- alpha-Man-IIb (105253206): alpha-mannosidase 2 [K01191; EC 3.2.1.24]
- LManII (105250629): lysosomal alpha-mannosidase isoform X1 [K12311; EC 3.2.1.24]
- beta-Man (105259542): beta-mannosidase [K01192; EC 3.2.1.25]
- ENGase (105250964): uncharacterized protein LOC105250964 isoform X1 [K01227; EC 3.2.1.96]
- Fuca (105259371): alpha-L-fucosidase [K01206; EC 3.2.1.51]
- 105248121: N(4)-(Beta-N-acetylglucosaminyl)-L-asparaginase [K01444; EC 3.5.1.26]
- 105248126: N(4)-(Beta-N-acetylglucosaminyl)-L-asparaginase- like [K01444; EC 3.5.1.26]
- 105249005: glucosylceramidase [K01201; EC 3.2.1.45]
- 105257874: glucosylceramidase isoform X2 [K01201; EC 3.2.1.45]
- 112639910: glucosylceramidase-like [K01201; EC 3.2.1.45]
